One subsystem of Gut microbiome atlas model msp_0948, a genome-scale metabolic model of unclassified Prevotella (metagenomic species pangenome msp_0948): 7 reactions.
The model file names no subsystems; reactions are grouped by the subsystem or pathway that their identifiers have in BiGG, VMH, KEGG or MetaCyc, so a group may be only a fragment of its pathway.

- NAD + L-Malate ⇌ NADH + CO2 + Pyruvate in the cytosol. (S)-Malate:NADP+ oxidoreductase(oxaloacetate-decarboxylating) (EC 1.1.1.38, 1.1.1.39, 1.1.1.40, 4.1.1.3), no gene assigned.
- H2O + ATP + Pyruvate → Phosphate + AMP + Phosphoenolpyruvate + H+ in the cytosol. ATP:pyruvate,water phosphotransferase (EC 2.7.9.2), no gene assigned.
- PPi + AMP + Phosphoenolpyruvate → ATP + Phosphate + Pyruvate + H+ in the cytosol. ATP:pyruvate,orthophosphate phosphotransferase (EC 2.7.9.1), no gene assigned.
- CoA + Pyruvate → Acetyl-CoA + Formate in the cytosol. Acetyl-CoA:formate C-acetyltransferase (EC 2.3.1.54), no gene assigned.
- NADP + L-Malate ⇌ NADPH + CO2 + Pyruvate in the cytosol. (S)-Malate:NADP+ oxidoreductase(oxaloacetate-decarboxylating) (EC 1.1.1.38, 1.1.1.39, 1.1.1.40, 4.1.1.3), no gene assigned.
- Phosphoenolpyruvate + NDP → Pyruvate + NTP in the cytosol. NTP:pyruvate O2-phosphotransferase (EC 2.7.1.40), no gene assigned.
- H2O + (R)-S-Lactoylglutathione → GSH + H+ + D-Lactate in the cytosol. S-(2-Hydroxyacyl)glutathione hydrolase (EC 3.1.2.6), no gene assigned.

Subsystem: Pyruvate metabolism